Organism: Snodgrassella alvi. Proteins placed by automatic annotation (unreviewed entries).

Sub-pathway: AMP from ADP
Step 1 of 1: adenylate kinase (EC 2.7.4.3). Genes: adk (BHC54_09680, A0A2N9X6F7)
  AMP + ATP = 2 ADP [RHEA:12973]

Sub-pathway: AMP from adenine
Step 1 of 1: adenine phosphoribosyltransferase (EC 2.4.2.7). Genes: apt (BHC54_04520, A0A2N9X7M8)
  AMP + diphosphate = 5-phospho-alpha-D-ribose 1-diphosphate + adenine [RHEA:16609]

Pathway: AMP biosynthesis via salvage pathway (purine metabolism) in Snodgrassella alvi.
